Organism: Marchantia polymorpha
Source: MapMan bin assignment (MapMan store resource 538)

Genes assigned to this bin (1):
- mapoly0099s0038

MapMan bin: Cell division > plastid division > plastid separation > myosin adaptor protein (CLMP)
Identifier: 13.5.4.1
Parent bin: Cell division > plastid division > plastid separation
